MapMan bin: Phytohormone action > gibberellin > biosynthesis > ent-kaurenoic acid oxidase
Species: Gossypium hirsutum
Database: MapMan bin assignment (PLAZA 5.0)
Identifier: 11.6.1.4
Parent bin: Phytohormone action > gibberellin > biosynthesis

Genes assigned to this bin (4):
- Gohir.D05G201760
- Gohir.A06G015200
- Gohir.D06G013300
- Gohir.A05G199066
